Glycerophospholipid metabolism in Desulfovibrio cuneatus DSM 11391
Subsystem of EMBL GEMs Desulfovibrio cuneatus DSM 11391, a genome-scale metabolic model of Desulfovibrio cuneatus DSM 11391. It holds 117 reactions and 15 genes.
The model file names no subsystems; reactions are grouped by the subsystem or pathway that their identifiers have in BiGG, VMH, KEGG or MetaCyc, so a group may be only a fragment of its pathway.

reaction | equation | compartment | EC | gene rule | PMID
Acyl-(acyl carrier protein):phosphate acyltransferase (C12:0) | Dodecanoyl-ACP (n-C12:0ACP) + H+ + Phosphate → Acyl carrier protein + Dodecanoly-phosphate (n-C12:0) | cytosol | - | WP_027187460.1 | -
Acyl-phosphate:glycerol-3-phosphate acyltransferase (C12:0) | Dodecanoly-phosphate (n-C12:0) + Glycerol 3-phosphate → 1-dodecanoyl-sn-glycerol 3-phosphate + H+ + Phosphate | cytosol | - | WP_027187079.1 | -
1-tetradecanoyl-sn-glycerol 3-phosphate O-acyltransferase (n-C12:0) | 1-dodecanoyl-sn-glycerol 3-phosphate + Dodecanoyl-ACP (n-C12:0ACP) → Acyl carrier protein + 1,2-didodecanoyl-sn-glycerol 3-phosphate | cytosol | 2.3.1.51 | WP_051257680.1 | -
CDP-diacylglycerol synthetase (n-C12:0) | CTP + H+ + 1,2-didodecanoyl-sn-glycerol 3-phosphate → CDP-1,2-didodecanoylglycerol + Diphosphate | cytosol | 2.7.7.41 | WP_027188004.1 or WP_084516097.1 | -
Phosphatidylglycerol synthase (n-C12:0) | CDP-1,2-didodecanoylglycerol + Glycerol 3-phosphate → CMP + H+ + Phosphatidylglycerophosphate (didodecanoyl, n-C12:0) | cytosol | 2.7.8.5 | WP_051257693.1 | -
Phosphatidylglycerol phosphate phosphatase (n-C14:0) | H2O + Phosphatidylglycerophosphate (didodecanoyl, n-C12:0) → Phosphatidylglycerol (didodecanoyl, n-C12:0) + Phosphate | cytosol | 3.1.3.27 | WP_084516087.1 | -
Phosphatidylserine syntase (n-C12:0) | CDP-1,2-didodecanoylglycerol + L-Serine → CMP + H+ + Phosphatidylserine (didodecanoyl, n-C12:0) | cytosol | 2.7.8.8 | WP_051258000.1 | -
Phosphatidylserine decarboxylase (n-C12:0) | H+ + Phosphatidylserine (didodecanoyl, n-C12:0) → CO2 + Phosphatidylethanolamine (didodecanoyl, n-C12:0) | cytosol | 4.1.1.65 | WP_027187917.1 | -
Acyl-(acyl carrier protein):phosphate acyltransferase (C14:0) | H+ + Myristoyl-ACP (n-C14:0ACP) + Phosphate → Acyl carrier protein + Tetradecanoyl-phosphate (n-C14:0) | cytosol | - | WP_027187460.1 | -
Acyl-phosphate:glycerol-3-phosphate acyltransferase (C14:0) | Glycerol 3-phosphate + Tetradecanoyl-phosphate (n-C14:0) → 1-tetradecanoyl-sn-glycerol 3-phosphate + H+ + Phosphate | cytosol | - | WP_027187079.1 | -
1-tetradecanoyl-sn-glycerol 3-phosphate O-acyltransferase (n-C14:0) | 1-tetradecanoyl-sn-glycerol 3-phosphate + Myristoyl-ACP (n-C14:0ACP) → Acyl carrier protein + 1,2-ditetradecanoyl-sn-glycerol 3-phosphate | cytosol | 2.3.1.51 | WP_051257680.1 | -
CDP-diacylglycerol synthetase (n-C14:0) | CTP + H+ + 1,2-ditetradecanoyl-sn-glycerol 3-phosphate → CDP-1,2-ditetradecanoylglycerol + Diphosphate | cytosol | 2.7.7.41 | WP_027188004.1 or WP_084516097.1 | -
Phosphatidylglycerol synthase (n-C14:0) | CDP-1,2-ditetradecanoylglycerol + Glycerol 3-phosphate → CMP + H+ + Phosphatidylglycerophosphate (ditetradecanoyl, n-C14:0) | cytosol | - | WP_051257693.1 | -
Phosphatidylglycerol phosphate phosphatase (n-C14:0) | H2O + Phosphatidylglycerophosphate (ditetradecanoyl, n-C14:0) → Phosphatidylglycerol (ditetradecanoyl, n-C14:0) + Phosphate | cytosol | - | WP_084516087.1 | -
Phosphatidylserine syntase (n-C14:0) | CDP-1,2-ditetradecanoylglycerol + L-Serine → CMP + H+ + Phosphatidylserine (ditetradecanoyl, n-C14:0) | cytosol | - | WP_051258000.1 | -
Phosphatidylserine decarboxylase (n-C14:0) | H+ + Phosphatidylserine (ditetradecanoyl, n-C14:0) → CO2 + Phosphatidylethanolamine (ditetradecanoyl, n-C14:0) | cytosol | - | WP_027187917.1 | -
Acyl-(acyl carrier protein):phosphate acyltransferase (C14:1) | H+ + Phosphate + Cis-tetradec-7-enoyl-[acyl-carrier protein] (n-C14:1) → Acyl carrier protein + Tetradecanoyl-phosphate (n-C14:1) | cytosol | - | WP_027187460.1 | -
Acyl-phosphate:glycerol-3-phosphate acyltransferase (C14:1) | Glycerol 3-phosphate + Tetradecanoyl-phosphate (n-C14:1) → 1-tetradec-7-enoyl-sn-glycerol 3-phosphate + H+ + Phosphate | cytosol | - | WP_027187079.1 | -
1-tetradec-7-enoyl-sn-glycerol 3-phosphate O-acyltransferase (n-C14:1) | 1-tetradec-7-enoyl-sn-glycerol 3-phosphate + Cis-tetradec-7-enoyl-[acyl-carrier protein] (n-C14:1) → Acyl carrier protein + 1,2-ditetradec-7-enoyl-sn-glycerol 3-phosphate | cytosol | 2.3.1.51 | WP_051257680.1 | -
CDP-diacylglycerol synthetase (n-C14:1) | CTP + H+ + 1,2-ditetradec-7-enoyl-sn-glycerol 3-phosphate → CDP-1,2-ditetradec-7-enoylglycerol + Diphosphate | cytosol | 2.7.7.41 | WP_084516097.1 | -
Phosphatidylglycerol synthase (n-C14:1) | CDP-1,2-ditetradec-7-enoylglycerol + Glycerol 3-phosphate → CMP + H+ + Phosphatidylglycerophosphate (ditetradec-7-enoyl, n-C14:1) | cytosol | - | WP_051257693.1 | -
Phosphatidylglycerol phosphate phosphatase (n-C14:1) | H2O + Phosphatidylglycerophosphate (ditetradec-7-enoyl, n-C14:1) → Phosphatidylglycerol (ditetradec-7-enoyl, n-C14:1) + Phosphate | cytosol | - | WP_084516087.1 | -
Phosphatidylserine syntase (n-C14:1) | CDP-1,2-ditetradec-7-enoylglycerol + L-Serine → CMP + H+ + Phosphatidylserine (ditetradec-7-enoyl, n-C14:1) | cytosol | - | WP_051258000.1 | -
Phosphatidylserine decarboxylase (n-C14:1) | H+ + Phosphatidylserine (ditetradec-7-enoyl, n-C14:1) → CO2 + Phosphatidylethanolamine (ditetradec-7-enoyl, n-C14:1) | cytosol | - | WP_027187917.1 | -
Acyl-(acyl carrier protein):phosphate acyltransferase (C16:0) | H+ + Palmitoyl-ACP (n-C16:0ACP) + Phosphate → Acyl carrier protein + Hexadecanoyl-phosphate (n-C16:0) | cytosol | - | WP_027187460.1 | -
Acyl-phosphate:glycerol-3-phosphate acyltransferase (C16:0) | Glycerol 3-phosphate + Hexadecanoyl-phosphate (n-C16:0) → 1-hexadecanoyl-sn-glycerol 3-phosphate + H+ + Phosphate | cytosol | - | WP_027187079.1 | -
1-hexadecanoyl-sn-glycerol 3-phosphate O-acyltransferase (n-C16:0) | 1-hexadecanoyl-sn-glycerol 3-phosphate + Palmitoyl-ACP (n-C16:0ACP) → Acyl carrier protein + 1,2-dihexadecanoyl-sn-glycerol 3-phosphate | cytosol | 2.3.1.51 | WP_051257680.1 | -
CDP-diacylglycerol synthetase (n-C16:0) | CTP + H+ + 1,2-dihexadecanoyl-sn-glycerol 3-phosphate → CDP-1,2-dihexadecanoylglycerol + Diphosphate | cytosol | 2.7.7.41 | WP_027188004.1 or WP_084516097.1 | -
Phosphatidylglycerol synthase (n-C16:0) | CDP-1,2-dihexadecanoylglycerol + Glycerol 3-phosphate → CMP + H+ + Phosphatidylglycerophosphate (dihexadecanoyl, n-C16:0) | cytosol | 2.7.8.5 | WP_051257693.1 | -
Phosphatidylglycerol phosphate phosphatase (n-C16:0) | H2O + Phosphatidylglycerophosphate (dihexadecanoyl, n-C16:0) → Phosphatidylglycerol (dihexadecanoyl, n-C16:0) + Phosphate | cytosol | 3.1.3.27 | WP_084516087.1 | -
Phosphatidylserine syntase (n-C16:0) | CDP-1,2-dihexadecanoylglycerol + L-Serine → CMP + H+ + Phosphatidylserine (dihexadecanoyl, n-C16:0) | cytosol | 2.7.8.8 | WP_051258000.1 | -
Phosphatidylserine decarboxylase (n-C16:0) | H+ + Phosphatidylserine (dihexadecanoyl, n-C16:0) → CO2 + Phosphatidylethanolamine (dihexadecanoyl, n-C16:0) | cytosol | 4.1.1.65 | WP_027187917.1 | -
Acyl-(acyl carrier protein):phosphate acyltransferase (C16:1) | H+ + Cis-hexadec-9-enoyl-[acyl-carrier protein] (n-C16:1) + Phosphate → Acyl carrier protein + Hexadecanoyl-phosphate (n-C16:1) | cytosol | - | WP_027187460.1 | -
Acyl-phosphate:glycerol-3-phosphate acyltransferase (C16:1) | Glycerol 3-phosphate + Hexadecanoyl-phosphate (n-C16:1) → 1-hexadec-9-enoyl-sn-glycerol 3-phosphate + H+ + Phosphate | cytosol | - | WP_027187079.1 | -
1-hexadec-7-enoyl-sn-glycerol 3-phosphate O-acyltransferase (n-C16:1) | 1-hexadec-9-enoyl-sn-glycerol 3-phosphate + Cis-hexadec-9-enoyl-[acyl-carrier protein] (n-C16:1) → Acyl carrier protein + 1,2-dihexadec-9-enoyl-sn-glycerol 3-phosphate | cytosol | 2.3.1.51 | WP_051257680.1 | -
CDP-diacylglycerol synthetase (n-C16:1) | CTP + H+ + 1,2-dihexadec-9-enoyl-sn-glycerol 3-phosphate → CDP-1,2-dihexadec-9-enoylglycerol + Diphosphate | cytosol | 2.7.7.41 | WP_027188004.1 or WP_084516097.1 | -
Phosphatidylglycerol synthase (n-C16:1) | CDP-1,2-dihexadec-9-enoylglycerol + Glycerol 3-phosphate → CMP + H+ + Phosphatidylglycerophosphate (dihexadec-9-enoyl, n-C16:1) | cytosol | 2.7.8.5 | WP_051257693.1 | -
Phosphatidylglycerol phosphate phosphatase (n-C16:1) | H2O + Phosphatidylglycerophosphate (dihexadec-9-enoyl, n-C16:1) → Phosphatidylglycerol (dihexadec-9-enoyl, n-C16:1) + Phosphate | cytosol | 3.1.3.27 | WP_084516087.1 | -
Phosphatidylserine syntase (n-C16:1) | CDP-1,2-dihexadec-9-enoylglycerol + L-Serine → CMP + H+ + Phosphatidylserine (dihexadec-9-enoyl, n-C16:1) | cytosol | 2.7.8.8 | WP_051258000.1 | -
Phosphatidylserine decarboxylase (n-C16:1) | H+ + Phosphatidylserine (dihexadec-9-enoyl, n-C16:1) → CO2 + Phosphatidylethanolamine (dihexadec-9enoyl, n-C16:1) | cytosol | 4.1.1.65 | WP_027187917.1 | -
Acyl-(acyl carrier protein):phosphate acyltransferase (C18:0) | H+ + Octadecanoyl-ACP (n-C18:0ACP) + Phosphate → Acyl carrier protein + Octadecanoyl-phosphate (n-C18:0) | cytosol | - | WP_027187460.1 | -
Acyl-phosphate:glycerol-3-phosphate acyltransferase (C18:0) | Glycerol 3-phosphate + Octadecanoyl-phosphate (n-C18:0) → 1-octadecanoyl-sn-glycerol 3-phosphate + H+ + Phosphate | cytosol | - | WP_027187079.1 | -
1-octadecanoyl-sn-glycerol 3-phosphate O-acyltransferase (n-C18:0) | 1-octadecanoyl-sn-glycerol 3-phosphate + Octadecanoyl-ACP (n-C18:0ACP) → Acyl carrier protein + 1,2-dioctadecanoyl-sn-glycerol 3-phosphate | cytosol | 2.3.1.51 | WP_051257680.1 | -
CDP-diacylglycerol synthetase (n-C18:0) | CTP + H+ + 1,2-dioctadecanoyl-sn-glycerol 3-phosphate → CDP-1,2-dioctadecanoylglycerol + Diphosphate | cytosol | 2.7.7.41 | WP_027188004.1 or WP_084516097.1 | -
Phosphatidylglycerol synthase (n-C18:0) | CDP-1,2-dioctadecanoylglycerol + Glycerol 3-phosphate → CMP + H+ + Phosphatidylglycerophosphate (dioctadecanoyl, n-C18:0) | cytosol | 2.7.8.5 | WP_051257693.1 | -
Phosphatidylglycerol phosphate phosphatase (n-C18:0) | H2O + Phosphatidylglycerophosphate (dioctadecanoyl, n-C18:0) → Phosphatidylglycerol (dioctadecanoyl, n-C18:0) + Phosphate | cytosol | 3.1.3.27 | WP_084516087.1 | -
Phosphatidylserine syntase (n-C18:0) | CDP-1,2-dioctadecanoylglycerol + L-Serine → CMP + H+ + Phosphatidylserine (dioctadecanoyl, n-C18:0) | cytosol | 2.7.8.8 | WP_051258000.1 | -
Phosphatidylserine decarboxylase (n-C18:0) | H+ + Phosphatidylserine (dioctadecanoyl, n-C18:0) → CO2 + Phosphatidylethanolamine (dioctadecanoyl, n-C18:0) | cytosol | 4.1.1.65 | WP_027187917.1 | -
Acyl-(acyl carrier protein):phosphate acyltransferase (C18:1) | H+ + Cis-octadec-11-enoyl-[acyl-carrier protein] (n-C18:1) + Phosphate → Acyl carrier protein + Octadecanoyl-phosphate (n-C18:1) | cytosol | - | WP_027187460.1 | -
Acyl-phosphate:glycerol-3-phosphate acyltransferase (C18:1) | Glycerol 3-phosphate + Octadecanoyl-phosphate (n-C18:1) → 1-octadec-11-enoyl-sn-glycerol 3-phosphate + H+ + Phosphate | cytosol | - | WP_027187079.1 | -
1-octadec-7-enoyl-sn-glycerol 3-phosphate O-acyltransferase (n-C18:1) | 1-octadec-11-enoyl-sn-glycerol 3-phosphate + Cis-octadec-11-enoyl-[acyl-carrier protein] (n-C18:1) → Acyl carrier protein + 1,2-dioctadec-11-enoyl-sn-glycerol 3-phosphate | cytosol | 2.3.1.51 | WP_051257680.1 | -
CDP-diacylglycerol synthetase (n-C18:1) | CTP + H+ + 1,2-dioctadec-11-enoyl-sn-glycerol 3-phosphate → CDP-1,2-dioctadec-11-enoylglycerol + Diphosphate | cytosol | 2.7.7.41 | WP_027188004.1 or WP_084516097.1 | -
Phosphatidylglycerol synthase (n-C18:1) | CDP-1,2-dioctadec-11-enoylglycerol + Glycerol 3-phosphate → CMP + H+ + Phosphatidylglycerophosphate (dioctadec-11-enoyl, n-C18:1) | cytosol | 2.7.8.5 | WP_051257693.1 | -
Phosphatidylglycerol phosphate phosphatase (n-C18:1) | H2O + Phosphatidylglycerophosphate (dioctadec-11-enoyl, n-C18:1) → Phosphatidylglycerol (dioctadec-11-enoyl, n-C18:1) + Phosphate | cytosol | 3.1.3.27 | WP_084516087.1 | -
Phosphatidylserine syntase (n-C18:1) | CDP-1,2-dioctadec-11-enoylglycerol + L-Serine → CMP + H+ + Phosphatidylserine (dioctadec-11-enoyl, n-C18:1) | cytosol | 2.7.8.8 | WP_051258000.1 | -
Phosphatidylserine decarboxylase (n-C18:1) | H+ + Phosphatidylserine (dioctadec-11-enoyl, n-C18:1) → CO2 + Phosphatidylethanolamine (dioctadec-11-enoyl, n-C18:1) | cytosol | 4.1.1.65 | WP_027187917.1 | -
Diacylglycerol kinase (n-C12:0) | 1,2-Diacyl-sn-glycerol (didodecanoyl, n-C12:0) + ATP → ADP + H+ + 1,2-didodecanoyl-sn-glycerol 3-phosphate | cytosol | - | WP_027187084.1 | -
Diacylglycerol kinase (n-C14:0) | 1,2-Diacyl-sn-glycerol (ditetradecanoyl, n-C14:0) + ATP → ADP + H+ + 1,2-ditetradecanoyl-sn-glycerol 3-phosphate | cytosol | - | WP_027187084.1 | -
Diacylglycerol kinase (n-C14:1) | 1,2-Diacyl-sn-glycerol (ditetradec-7-enoyl, n-C14:1) + ATP → ADP + H+ + 1,2-ditetradec-7-enoyl-sn-glycerol 3-phosphate | cytosol | - | WP_027187084.1 | -
Diacylglycerol kinase (n-C16:0) | 1,2-Diacyl-sn-glycerol (dihexadecanoyl, n-C16:0) + ATP → ADP + H+ + 1,2-dihexadecanoyl-sn-glycerol 3-phosphate | cytosol | 2.7.1.107 | WP_027187084.1 | -
Diacylglycerol kinase (n-C16:1) | 1,2-Diacyl-sn-glycerol (dihexadec-9-enoyl, n-C16:1) + ATP → ADP + H+ + 1,2-dihexadec-9-enoyl-sn-glycerol 3-phosphate | cytosol | - | WP_027187084.1 | -
Diacylglycerol kinase (n-C18:0) | 1,2-Diacyl-sn-glycerol (dioctadecanoyl, n-C18:0) + ATP → ADP + H+ + 1,2-dioctadecanoyl-sn-glycerol 3-phosphate | cytosol | - | WP_027187084.1 | -
Diacylglycerol kinase (n-C18:1) | 1,2-Diacyl-sn-glycerol (dioctadec-11-enoyl, n-C18:1) + ATP → ADP + H+ + 1,2-dioctadec-11-enoyl-sn-glycerol 3-phosphate | cytosol | - | WP_027187084.1 | -
Lysophospholipase L2 (2-acylglycerophosphoethanolamine, n-C12:0) | 2-Acyl-sn-glycero-3-phosphoethanolamine (n-C12:0) + H2O → Dodecanoate (n-C12:0) + Sn-Glycero-3-phosphoethanolamine + H+ | cytosol | - | - | -
2-acyl-glycerophospho-ethanolamine acyltransferase (n-C12:0) | 2-Acyl-sn-glycero-3-phosphoethanolamine (n-C12:0) + ATP + Dodecanoate (n-C12:0) → AMP + Phosphatidylethanolamine (didodecanoyl, n-C12:0) + Diphosphate | cytosol | - | WP_027188473.1 or WP_034637237.1 or WP_051257894.1 | -
2-acyl-glycerophospho-glycerol acyltransferase (n-C12:0) | 2-Acyl-sn-glycero-3-phosphoglycerol (n-C12:0) + ATP + Dodecanoate (n-C12:0) → AMP + Phosphatidylglycerol (didodecanoyl, n-C12:0) + Diphosphate | cytosol | - | WP_027188473.1 or WP_034637237.1 or WP_051257894.1 | -
Glycerophosphodiester phosphodiesterase (Glycerophosphoethanolamine) | Sn-Glycero-3-phosphoethanolamine + H2O → Ethanolamine + Glycerol 3-phosphate + H+ | cytosol | 3.1.4.46 | - | -
Glycerol-3-phosphate dehydrogenase (NAD) | Glycerol 3-phosphate + Nicotinamide adenine dinucleotide ⇌ Dihydroxyacetone phosphate + H+ + Nicotinamide adenine dinucleotide - reduced | cytosol | 1.1.1.94 | WP_027187728.1 or WP_027188457.1 | -
Lysophospholipase L2 (2-acylglycerophosphoethanolamine, n-C14:0) | 2-Acyl-sn-glycero-3-phosphoethanolamine (n-C14:0) + H2O → Sn-Glycero-3-phosphoethanolamine + H+ + Tetradecanoate (n-C14:0) | cytosol | - | - | -
2-acyl-glycerophospho-ethanolamine acyltransferase (n-C14:0) | 2-Acyl-sn-glycero-3-phosphoethanolamine (n-C14:0) + ATP + Tetradecanoate (n-C14:0) → AMP + Phosphatidylethanolamine (ditetradecanoyl, n-C14:0) + Diphosphate | cytosol | - | WP_027188473.1 or WP_034637237.1 or WP_051257894.1 | -
2-acyl-glycerophospho-glycerol acyltransferase (n-C14:0) | 2-Acyl-sn-glycero-3-phosphoglycerol (n-C14:0) + ATP + Tetradecanoate (n-C14:0) → AMP + Phosphatidylglycerol (ditetradecanoyl, n-C14:0) + Diphosphate | cytosol | - | WP_027188473.1 or WP_034637237.1 or WP_051257894.1 | -
Lysophospholipase L2 (2-acylglycerophosphoethanolamine, n-C14:1) | 2-Acyl-sn-glycero-3-phosphoethanolamine (n-C14:1) + H2O → Sn-Glycero-3-phosphoethanolamine + H+ + Tetradecenoate (n-C14:1) | cytosol | - | - | -
2-acyl-glycerophospho-ethanolamine acyltransferase (n-C14:1) | 2-Acyl-sn-glycero-3-phosphoethanolamine (n-C14:1) + ATP + Tetradecenoate (n-C14:1) → AMP + Phosphatidylethanolamine (ditetradec-7-enoyl, n-C14:1) + Diphosphate | cytosol | - | WP_027188473.1 or WP_034637237.1 or WP_051257894.1 | -
2-acyl-glycerophospho-glycerol acyltransferase (n-C14:1) | 2-Acyl-sn-glycero-3-phosphoglycerol (n-C14:1) + ATP + Tetradecenoate (n-C14:1) → AMP + Phosphatidylglycerol (ditetradec-7-enoyl, n-C14:1) + Diphosphate | cytosol | - | WP_027188473.1 or WP_034637237.1 or WP_051257894.1 | -
Lysophospholipase L2 (2-acylglycerophosphoglycerol, n-C12:0) | 2-Acyl-sn-glycero-3-phosphoglycerol (n-C12:0) + H2O → Dodecanoate (n-C12:0) + Glycerophosphoglycerol + H+ | cytosol | - | - | -
Glycerophosphodiester phosphodiesterase (Glycerophosphoglycerol) | Glycerophosphoglycerol + H2O → Glycerol + Glycerol 3-phosphate + H+ | cytosol | 3.1.4.46 | - | -
Lysophospholipase L2 (2-acylglycerophosphoglycerol, n-C14:0) | 2-Acyl-sn-glycero-3-phosphoglycerol (n-C14:0) + H2O → Glycerophosphoglycerol + H+ + Tetradecanoate (n-C14:0) | cytosol | - | - | -
Lysophospholipase L2 (2-acylglycerophosphoglycerol, n-C14:1) | 2-Acyl-sn-glycero-3-phosphoglycerol (n-C14:1) + H2O → Glycerophosphoglycerol + H+ + Tetradecenoate (n-C14:1) | cytosol | - | - | -
Lysophospholipase L2 (2-acylglycerophosphoglycerol, n-C16:0) | 2-Acyl-sn-glycero-3-phosphoglycerol (n-C16:0) + H2O → Glycerophosphoglycerol + H+ + Hexadecanoate (n-C16:0) | cytosol | - | - | -
2-acyl-glycerophospho-ethanolamine acyltransferase (n-C16:0) | 2-Acyl-sn-glycero-3-phosphoethanolamine (n-C16:0) + ATP + Hexadecanoate (n-C16:0) → AMP + Phosphatidylethanolamine (dihexadecanoyl, n-C16:0) + Diphosphate | cytosol | 2.3.1.40 | WP_027188473.1 or WP_034637237.1 or WP_051257894.1 | -
2-acyl-glycerophospho-glycerol acyltransferase (n-C16:0) | 2-Acyl-sn-glycero-3-phosphoglycerol (n-C16:0) + ATP + Hexadecanoate (n-C16:0) → AMP + Phosphatidylglycerol (dihexadecanoyl, n-C16:0) + Diphosphate | cytosol | - | WP_027188473.1 or WP_034637237.1 or WP_051257894.1 | -
Lysophospholipase L2 (2-acylglycerophosphoglycerol, n-C16:1) | 2-Acyl-sn-glycero-3-phosphoglycerol (n-C16:1) + H2O → Glycerophosphoglycerol + H+ + Hexadecenoate (n-C16:1) | cytosol | - | - | -
2-acyl-glycerophospho-glycerol acyltransferase (n-C16:1) | 2-Acyl-sn-glycero-3-phosphoglycerol (n-C16:1) + ATP + Hexadecenoate (n-C16:1) → AMP + Phosphatidylglycerol (dihexadec-9-enoyl, n-C16:1) + Diphosphate | cytosol | - | WP_027188473.1 or WP_034637237.1 or WP_051257894.1 | -
Lysophospholipase L2 (2-acylglycerophosphoglycerol, n-C18:0) | 2-Acyl-sn-glycero-3-phosphoglycerol (n-C18:0) + H2O → Glycerophosphoglycerol + H+ + Octadecanoate (n-C18:0) | cytosol | - | - | -
2-acyl-glycerophospho-ethanolamine acyltransferase (n-C18:0) | 2-Acyl-sn-glycero-3-phosphoethanolamine (n-C18:0) + ATP + Octadecanoate (n-C18:0) → AMP + Phosphatidylethanolamine (dioctadecanoyl, n-C18:0) + Diphosphate | cytosol | 2.3.1.40 | WP_027188473.1 or WP_034637237.1 or WP_051257894.1 | -
2-acyl-glycerophospho-glycerol acyltransferase (n-C18:0) | 2-Acyl-sn-glycero-3-phosphoglycerol (n-C18:0) + ATP + Octadecanoate (n-C18:0) → AMP + Phosphatidylglycerol (dioctadecanoyl, n-C18:0) + Diphosphate | cytosol | - | WP_027188473.1 or WP_034637237.1 or WP_051257894.1 | -
Lysophospholipase L2 (2-acylglycerophosphoglycerol, n-C18:1) | 2-Acyl-sn-glycero-3-phosphoglycerol (n-C18:1) + H2O → Glycerophosphoglycerol + H+ + Octadecenoate (n-C18:1) | cytosol | - | - | -
2-acyl-glycerophospho-glycerol acyltransferase (n-C18:1) | 2-Acyl-sn-glycero-3-phosphoglycerol (n-C18:1) + ATP + Octadecenoate (n-C18:1) → AMP + Phosphatidylglycerol (dioctadec-11-enoyl, n-C18:1) + Diphosphate | cytosol | - | WP_027188473.1 or WP_034637237.1 or WP_051257894.1 | -
Phosphatidate phosphatase (periplasmic, n-C12:0) | H2O + 1,2-didodecanoyl-sn-glycerol 3-phosphate → 1,2-Diacyl-sn-glycerol (didodecanoyl, n-C12:0) + Phosphate | periplasm | - | - | -
Phosphatidate phosphatase (periplasmic, n-C14:0) | H2O + 1,2-ditetradecanoyl-sn-glycerol 3-phosphate → 1,2-Diacyl-sn-glycerol (ditetradecanoyl, n-C14:0) + Phosphate | periplasm | - | - | -
Phosphatidate phosphatase (periplasmic, n-C14:1) | H2O + 1,2-ditetradec-7-enoyl-sn-glycerol 3-phosphate → 1,2-Diacyl-sn-glycerol (ditetradec-7-enoyl, n-C14:1) + Phosphate | periplasm | - | - | -
Phosphatidate phosphatase (periplasmic, n-C16:0) | H2O + 1,2-dihexadecanoyl-sn-glycerol 3-phosphate → 1,2-Diacyl-sn-glycerol (dihexadecanoyl, n-C16:0) + Phosphate | periplasm | 3.1.3.4 | - | -
Phosphatidate phosphatase (periplasmic, n-C16:1) | H2O + 1,2-dihexadec-9-enoyl-sn-glycerol 3-phosphate → 1,2-Diacyl-sn-glycerol (dihexadec-9-enoyl, n-C16:1) + Phosphate | periplasm | - | - | -
Phosphatidate phosphatase (periplasmic, n-C18:0) | H2O + 1,2-dioctadecanoyl-sn-glycerol 3-phosphate → 1,2-Diacyl-sn-glycerol (dioctadecanoyl, n-C18:0) + Phosphate | periplasm | - | - | -
Phosphatidate phosphatase (periplasmic, n-C18:1) | H2O + 1,2-dioctadec-11-enoyl-sn-glycerol 3-phosphate → 1,2-Diacyl-sn-glycerol (dioctadec-11-enoyl, n-C18:1) + Phosphate | periplasm | - | - | -
Phosphatidylglycerol phosphate phosphatase (periplasm, n-C14:0) | H2O + Phosphatidylglycerophosphate (didodecanoyl, n-C12:0) → Phosphatidylglycerol (didodecanoyl, n-C12:0) + Phosphate | periplasm | 3.1.3.27 | WP_084516087.1 | -
Phospholipase A1 (phosphatidylglycerol, n-C12:0) (periplasm) | H2O + Phosphatidylglycerol (didodecanoyl, n-C12:0) → 2-Acyl-sn-glycero-3-phosphoglycerol (n-C12:0) + Dodecanoate (n-C12:0) + H+ | periplasm | - | - | -
Phosphatidylglycerol phosphate phosphatase (periplasm, n-C14:0) | H2O + Phosphatidylglycerophosphate (ditetradecanoyl, n-C14:0) → Phosphatidylglycerol (ditetradecanoyl, n-C14:0) + Phosphate | periplasm | - | WP_084516087.1 | -
Phospholipase A1 (phosphatidylglycerol, n-C14:0) (periplasm) | H2O + Phosphatidylglycerol (ditetradecanoyl, n-C14:0) → 2-Acyl-sn-glycero-3-phosphoglycerol (n-C14:0) + H+ + Tetradecanoate (n-C14:0) | periplasm | - | - | -
Phosphatidylglycerol phosphate phosphatase (periplasm, n-C14:1) | H2O + Phosphatidylglycerophosphate (ditetradec-7-enoyl, n-C14:1) → Phosphatidylglycerol (ditetradec-7-enoyl, n-C14:1) + Phosphate | periplasm | - | WP_084516087.1 | -
Phospholipase A1 (phosphatidylglycerol, n-C14:1) (periplasm) | H2O + Phosphatidylglycerol (ditetradec-7-enoyl, n-C14:1) → 2-Acyl-sn-glycero-3-phosphoglycerol (n-C14:1) + H+ + Tetradecenoate (n-C14:1) | periplasm | - | - | -
Phosphatidylglycerol phosphate phosphatase (periplasm, n-C16:0) | H2O + Phosphatidylglycerophosphate (dihexadecanoyl, n-C16:0) → Phosphatidylglycerol (dihexadecanoyl, n-C16:0) + Phosphate | periplasm | 3.1.3.27 | WP_084516087.1 | -
Phospholipase A1 (phosphatidylglycerol, n-C16:0) (periplasm) | H2O + Phosphatidylglycerol (dihexadecanoyl, n-C16:0) → 2-Acyl-sn-glycero-3-phosphoglycerol (n-C16:0) + H+ + Hexadecanoate (n-C16:0) | periplasm | - | - | -
Phosphatidylglycerol phosphate phosphatase (periplasm, n-C16:1) | H2O + Phosphatidylglycerophosphate (dihexadec-9-enoyl, n-C16:1) → Phosphatidylglycerol (dihexadec-9-enoyl, n-C16:1) + Phosphate | periplasm | 3.1.3.27 | WP_084516087.1 | -
Phospholipase A1 (phosphatidylglycerol, n-C16:1) (periplasm) | H2O + Phosphatidylglycerol (dihexadec-9-enoyl, n-C16:1) → 2-Acyl-sn-glycero-3-phosphoglycerol (n-C16:1) + H+ + Hexadecenoate (n-C16:1) | periplasm | - | - | -
Phosphatidylglycerol phosphate phosphatase (periplasm, n-C18:0) | H2O + Phosphatidylglycerophosphate (dioctadecanoyl, n-C18:0) → Phosphatidylglycerol (dioctadecanoyl, n-C18:0) + Phosphate | periplasm | 3.1.3.27 | WP_084516087.1 | -
Phospholipase A1 (phosphatidylglycerol, n-C18:0) (periplasm) | H2O + Phosphatidylglycerol (dioctadecanoyl, n-C18:0) → 2-Acyl-sn-glycero-3-phosphoglycerol (n-C18:0) + H+ + Octadecanoate (n-C18:0) | periplasm | - | - | -
Phosphatidylglycerol phosphate phosphatase (periplasm, n-C18:1) | H2O + Phosphatidylglycerophosphate (dioctadec-11-enoyl, n-C18:1) → Phosphatidylglycerol (dioctadec-11-enoyl, n-C18:1) + Phosphate | periplasm | 3.1.3.27 | WP_084516087.1 | -
Phospholipase A1 (phosphatidylglycerol, n-C18:1) (periplasm) | H2O + Phosphatidylglycerol (dioctadec-11-enoyl, n-C18:1) → 2-Acyl-sn-glycero-3-phosphoglycerol (n-C18:1) + H+ + Octadecenoate (n-C18:1) | periplasm | - | - | -
Phospholipase A1 (phosphatidylethanolamine, n-C12:0) (periplasm) | H2O + Phosphatidylethanolamine (didodecanoyl, n-C12:0) → 2-Acyl-sn-glycero-3-phosphoethanolamine (n-C12:0) + Dodecanoate (n-C12:0) + H+ | periplasm | - | - | -
Phospholipase A1 (phosphatidylethanolamine, n-C14:0) (periplasm) | H2O + Phosphatidylethanolamine (ditetradecanoyl, n-C14:0) → 2-Acyl-sn-glycero-3-phosphoethanolamine (n-C14:0) + H+ + Tetradecanoate (n-C14:0) | periplasm | - | - | -
Phospholipase A1 (phosphatidylethanolamine, n-C14:1) (periplasm) | H2O + Phosphatidylethanolamine (ditetradec-7-enoyl, n-C14:1) → 2-Acyl-sn-glycero-3-phosphoethanolamine (n-C14:1) + H+ + Tetradecenoate (n-C14:1) | periplasm | - | - | -
Phospholipase A2 (phosphatidylethanolamine, n-C16:0) (periplasm) | H2O + Phosphatidylethanolamine (dihexadecanoyl, n-C16:0) → 1-Acyl-sn-glycero-3-phosphoethanolamine (n-C16:0) + H+ + Hexadecanoate (n-C16:0) | periplasm | - | - | -
Lysophospholipase L1 (2-acylglycerophosphoethanolamine, n-C16:0) (periplasm) | 1-Acyl-sn-glycero-3-phosphoethanolamine (n-C16:0) + H2O → Sn-Glycero-3-phosphoethanolamine + H+ + Hexadecanoate (n-C16:0) | periplasm | - | - | -
Phospholipase A2 (phosphatidylethanolamine, n-C18:0) (periplasm) | H2O + Phosphatidylethanolamine (dioctadecanoyl, n-C18:0) → 1-Acyl-sn-glycero-3-phosphoethanolamine (n-C18:0) + H+ + Octadecanoate (n-C18:0) | periplasm | - | - | -
Lysophospholipase L1 (2-acylglycerophosphoethanolamine, n-C18:0) (periplasm) | 1-Acyl-sn-glycero-3-phosphoethanolamine (n-C18:0) + H2O → Sn-Glycero-3-phosphoethanolamine + H+ + Octadecanoate (n-C18:0) | periplasm | - | - | -
Sulfite reductase | 5 H+ + 3 Nicotinamide adenine dinucleotide - reduced + Sulfite → 3 H2O + Hydrogen sulfide + 3 Nicotinamide adenine dinucleotide | cytosol | - | - | -